A KEGG organism pathway
Organism: Lelliottia sp. WB101 (Prokaryotes > Bacteria > Enterobacteria > Lelliottia)
Projected from a reference pathway through KEGG orthologs, so not all of it need apply to this organism.

Reactions:
L-Selenocysteine => L-Alanine + Hydrogen selenide. L-Selenocysteine + Reduced acceptor <=> Hydrogen selenide + L-Alanine + Acceptor (R03599, EC 4.4.1.16). Catalysed by cysteine desulfurase / selenocysteine lyase: DAI21_17075.
Hydrogen selenide => Selenophosphoric acid. ATP + Hydrogen selenide + H2O <=> AMP + Selenophosphoric acid + Orthophosphate (R03595, EC 2.7.9.3). Catalysed by selenide, water dikinase: DAI21_17820.
L-Seryl-tRNA(Sec) + Selenophosphoric acid => L-Selenocysteinyl-tRNA(Sec). L-Seryl-tRNA(Sec) + Selenophosphoric acid <=> L-Selenocysteinyl-tRNA(Sec) + Orthophosphate (R08219, EC 2.9.1.1). Catalysed by L-seryl-tRNA(Ser) seleniumtransferase: DAI21_03690, DAI21_01815.
Selenate => Adenylyl selenate. ATP + Selenate <=> Diphosphate + Adenylyl selenate (R04929, EC 2.7.7.4). Catalysed by sulfate adenylyltransferase subunit 1: DAI21_09470; sulfate adenylyltransferase subunit 2: DAI21_09465.
Se-Methyl-L-selenocysteine => Methaneselenol. Se-Methyl-L-selenocysteine + H2O <=> Pyruvate + Ammonia + Methaneselenol (R09366, EC 4.4.1.1). Catalysed by cystathionine gamma-lyase: DAI21_17050.
L-Selenocysteine => L-Selenocystathionine. O-Phosphorylhomoserine + L-Selenocysteine <=> L-Selenocystathionine + Orthophosphate (R04944, EC 2.5.1.48). Catalysed by cystathionine gamma-synthase: DAI21_04965.
L-Selenocystathionine => Selenohomocysteine. L-Selenocystathionine + H2O <=> Selenohomocysteine + Ammonia + Pyruvate (R04941, EC 4.4.1.13). Catalysed by cysteine-S-conjugate beta-lyase: DAI21_08275; cysteine-S-conjugate beta-lyase: DAI21_16685.
Selenohomocysteine => L-Selenomethionine. Selenohomocysteine + 5-Methyltetrahydropteroyltri-L-glutamate <=> L-Selenomethionine + Tetrahydropteroyltri-L-glutamate (R09365, EC 2.1.1.13, 2.1.1.14). Catalysed by 5-methyltetrahydrofolate--homocysteine methyltransferase: DAI21_03165; 5-methyltetrahydropteroyltriglutamate--homocysteine methyltransferase: DAI21_05420, DAI21_10080.
L-Selenomethionine => Methaneselenol. L-Selenomethionine + H2O <=> Methaneselenol + Ammonia + 2-Oxobutanoate (R04770, EC 4.4.1.1). Catalysed by cystathionine gamma-lyase: DAI21_17050.
L-Selenomethionine => Selenomethionyl-tRNA(Met). ATP + L-Selenomethionine + tRNA(Met) <=> AMP + Diphosphate + Selenomethionyl-tRNA(Met) (R04773, EC 6.1.1.10). Catalysed by methionyl-tRNA synthetase: metG (DAI21_12515).
L-Selenocysteine => L-Selenocystathionine. O-Succinyl-L-homoserine + L-Selenocysteine <=> L-Selenocystathionine + Succinate (R04946, EC 2.5.1.48). Catalysed by cystathionine gamma-synthase: DAI21_04965.
Selenate => Selenite. Selenite + H2O + Ferricytochrome c <=> Selenate + Ferrocytochrome c (R07229, EC 1.97.1.9). Catalysed by Tat-targeted selenate reductase subunit YnfE: DAI21_16330.
Selenite => Hydrogen selenide. Hydrogen selenide + 3 NADP+ + 3 H2O <=> Selenite + 3 NADPH + 5 H+ (R03596, EC 1.8.1.9). Catalysed by thioredoxin reductase (NADPH): DAI21_19280.
Methylselenic acid => Methaneselenol. 2 NADPH + 2 H+ + Methylselenic acid <=> 2 NADP+ + 2 H2O + Methaneselenol (R09372, EC 1.8.1.9). Catalysed by thioredoxin reductase (NADPH): DAI21_19280.

Name of this pathway: Selenocompound metabolism - Lelliottia sp. WB101
KEGG pathway lew00450
Class: Metabolism > Metabolism of other amino acids
